Ddx52
Organism: Rattus norvegicus (translated from human by orthology)
Identifier: Q99PT0
Protein name: Probable ATP-dependent RNA helicase DDX52

Regulation collected from pathway and interaction resources:
A6J4J4 acts on Ddx52 [SPIKE; PMID 17525332]
Signalling regulators without a cited paper, each acts on Ddx52: Aurkb [PhosphoSite, iPTMnet]
Foxp3 regulates transcription of Ddx52 [HTRIdb; PMID 20554955]
Phosphorylation at Ser22 by Aurkb [PhosphoSite]